# Phenylalanine metabolism - Chryseobacterium camelliae
KEGG pathway ccab00360
Organism: Chryseobacterium camelliae (Prokaryotes > Bacteria > Bacteroidota > Chryseobacterium)
Projected from a reference pathway through KEGG orthologs, so not all of it need apply to this organism.
Class: Metabolism > Amino acid metabolism

Phenylacetate degradation, phenylaxetate => acetyl-CoA/succinyl-CoA (module M00878, partly present):
1. Phenylacetic acid => Phenylacetyl-CoA. ATP + Phenylacetic acid + CoA <=> AMP + Diphosphate + Phenylacetyl-CoA (R02539, EC 6.2.1.30). Catalysed by phenylacetate-CoA ligase: PFY12_08175, PFY12_11785.
2. Phenylacetyl-CoA => 2-(1,2-Epoxy-1,2-dihydrophenyl)acetyl-CoA. Phenylacetyl-CoA + Oxygen + NADPH + H+ <=> 2-(1,2-Epoxy-1,2-dihydrophenyl)acetyl-CoA + H2O + NADP+ (R09838, EC 1.14.13.149). Catalysed by ring-1,2-phenylacetyl-CoA epoxidase subunit PaaA: paaA (PFY12_11795); ring-1,2-phenylacetyl-CoA epoxidase subunit PaaB: paaB (PFY12_11800); ring-1,2-phenylacetyl-CoA epoxidase subunit PaaC: paaC (PFY12_11805); ring-1,2-phenylacetyl-CoA epoxidase subunit PaaD: paaJ (PFY12_11815); ring-1,2-phenylacetyl-CoA epoxidase subunit PaaE: PFY12_11790, PFY12_01695.
3. 2-(1,2-Epoxy-1,2-dihydrophenyl)acetyl-CoA <=> 2-Oxepin-2(3H)-ylideneacetyl-CoA (R09837, EC 5.3.3.18). Catalysed by 2-(1,2-epoxy-1,2-dihydrophenyl)acetyl-CoA isomerase: PFY12_11820.
4. 2-Oxepin-2(3H)-ylideneacetyl-CoA => 3-Oxo-5,6-dehydrosuberyl-CoA semialdehyde. 2-Oxepin-2(3H)-ylideneacetyl-CoA + H2O <=> 3-Oxo-5,6-dehydrosuberyl-CoA semialdehyde (R09836, EC 3.3.2.12). Catalysed by oxepin-CoA hydrolase / 3-oxo-5,6-dehydrosuberyl-CoA semialdehyde dehydrogenase: paaZ (PFY12_11865).
5. 3-Oxo-5,6-dehydrosuberyl-CoA semialdehyde => 3-Oxo-5,6-dehydrosuberyl-CoA. 3-Oxo-5,6-dehydrosuberyl-CoA semialdehyde + NADP+ + H2O <=> 3-Oxo-5,6-dehydrosuberyl-CoA + NADPH + H+ (R09820, EC 1.2.1.91). Catalysed by oxepin-CoA hydrolase / 3-oxo-5,6-dehydrosuberyl-CoA semialdehyde dehydrogenase: paaZ.
6. 3-Oxo-5,6-dehydrosuberyl-CoA => 5-Carboxy-2-pentenoyl-CoA. 3-Oxo-5,6-dehydrosuberyl-CoA + CoA <=> 5-Carboxy-2-pentenoyl-CoA + Acetyl-CoA (R09839, EC 2.3.1.223). Catalysed by 2-(1,2-epoxy-1,2-dihydrophenyl)acetyl-CoA isomerase: PFY12_11820.
7. 5-Carboxy-2-pentenoyl-CoA => (3S)-3-Hydroxyadipyl-CoA. Reaction R06942. No gene is listed for this step.
8. (3S)-3-Hydroxyadipyl-CoA => 3-Oxoadipyl-CoA. (3S)-3-Hydroxyadipyl-CoA + NAD+ <=> 3-Oxoadipyl-CoA + NADH + H+ (R06941, EC 1.1.1.157). Catalysed by 3-hydroxybutyryl-CoA dehydrogenase: PFY12_03500, PFY12_11825.
9. 3-Oxoadipyl-CoA => Succinyl-CoA. Reaction R00829. No gene is listed for this step.

Further reactions:
  2-Hydroxy-6-ketononatrienedioate => 2-Hydroxy-2,4-pentadienoate. 2-Hydroxy-6-ketononatrienedioate + H2O <=> 2-Hydroxy-2,4-pentadienoate + Fumarate (R06789, EC 3.7.1.14). Catalysed by 2-hydroxy-6-oxonona-2,4-dienedioate hydrolase: PFY12_09100.
  2-Hydroxy-6-oxonona-2,4-diene-1,9-dioate => Succinate + 2-Hydroxy-2,4-pentadienoate. 2-Hydroxy-2,4-pentadienoate + Succinate <=> 2-Hydroxy-6-oxonona-2,4-diene-1,9-dioate + H2O (R02603, EC 3.7.1.14). Catalysed by 2-hydroxy-6-oxonona-2,4-dienedioate hydrolase: PFY12_09100.
  Phenylacetyl-CoA => Phenylacetic acid. Phenylacetyl-CoA + H2O <=> Phenylacetic acid + CoA (R09840, EC 3.1.2.-). Catalysed by acyl-CoA thioesterase: PFY12_11835.
  Phenylpyruvate <=> L-Phenylalanine. L-Phenylalanine + 2-Oxoglutarate <=> Phenylpyruvate + L-Glutamate (R00694, EC 2.6.1.1, 2.6.1.9). Catalysed by aspartate aminotransferase: PFY12_01235, PFY12_06120, PFY12_02460; histidinol-phosphate aminotransferase: hisC (PFY12_01890).
  Phenylpyruvate => 2-Hydroxyphenylacetate. Phenylpyruvate + Oxygen <=> 2-Hydroxyphenylacetate + CO2 (R01372, EC 1.13.11.27). Catalysed by 4-hydroxyphenylpyruvate dioxygenase: hppD (PFY12_13460).
  L-Phenylalanine => 2-Phenylacetamide. L-Phenylalanine + Oxygen <=> 2-Phenylacetamide + CO2 (R00698, EC 1.11.1.21). Catalysed by catalase-peroxidase: katG (PFY12_06065).
